Organism: Faecalibacter bovis ZY171143, genome GCF_017948305.1 (Bacteroidota); 11 of 11 orthologous groups of one pathway present.

- MurA, UDP-N-acetylglucosamine enolpyruvyl transferase (COG0766; EC 2.5.1.7): J9309_RS13245 (WP_230476358.1, 437 aa)
  phosphoenolpyruvate + UDP-N-acetyl-alpha-D-glucosamine = UDP-N-acetyl-3-O-(1-carboxyvinyl)-alpha-D-glucosamine + phosphate
- MurB, UDP-N-acetylmuramate dehydrogenase (COG0812; 1.3.1.98): J9309_RS10000 (WP_230475746.1, 339 aa)
  UDP-N-acetyl-alpha-D-muramate + NADP(+) = UDP-N-acetyl-3-O-(1-carboxyvinyl)-alpha-D-glucosamine + NADPH + H(+)
- MurC, UDP-N-acetylmuramate-alanine ligase (COG0773; EC 6.3.2.8): J9309_RS00950 (WP_230476591.1, 450 aa), J9309_RS02565 (WP_230476876.1, 447 aa)
  UDP-N-acetyl-alpha-D-muramate + L-alanine + ATP = UDP-N-acetyl-alpha-D-muramoyl-L-alanine + ADP + phosphate + H(+)
- MurD, UDP-N-acetylmuramoylalanine-D-glutamate ligase (COG0771; EC 6.3.2.9): J9309_RS02580 (WP_230476879.1, 443 aa)
  UDP-N-acetyl-alpha-D-muramoyl-L-alanine + D-glutamate + ATP = UDP-N-acetyl-alpha-D-muramoyl-L-alanyl-D-glutamate + ADP + phosphate + H(+)
- MurE, UDP-N-acetylmuramyl tripeptide synthase (COG0769; EC 6.3.2.13): J9309_RS02590 (WP_230476881.1, 487 aa)
  UDP-N-acetyl-alpha-D-muramoyl-L-alanyl-D-glutamate + meso-2,6-diaminopimelate + ATP = UDP-N-acetyl-alpha-D-muramoyl-L-alanyl-gamma-D-glutamyl-meso-2,6-diaminopimelate + ADP + phosphate + H(+)
- MurF, UDP-N-acetylmuramyl pentapeptide synthase (COG0770; EC 6.3.2.10): J9309_RS05015 (WP_230477442.1, 812 aa), J9309_RS11695 (WP_230476064.1, 426 aa)
  UDP-N-acetyl-alpha-D-muramoyl-L-alanyl-gamma-D-glutamyl-L-lysine + D-alanyl-D-alanine + ATP = UDP-N-acetyl-alpha-D-muramoyl-L-alanyl-gamma-D-glutamyl-L-lysyl-D-alanyl-D-alanine + ADP + phosphate + H(+)
- Rfe, UDP-N-acetylmuramyl pentapeptide phosphotransferase/UDP-N-acetylglucosamine-1-phosphate transferase (COG0472; EC 2.7.8.13): J9309_RS02585 (WP_230476880.1, 408 aa), J9309_RS07130 (WP_230475221.1, 366 aa)
  UDP-N-acetyl-alpha-D-muramoyl-L-alanyl-gamma-D-glutamyl-L-lysyl-D-alanyl-D-alanine + di-trans,octa-cis-undecaprenyl phosphate = Mur2Ac(oyl-L-Ala-gamma-D-Glu-L-Lys-D-Ala-D-Ala)-di-trans,octa-cis-undecaprenyl diphosphate + UMP
- MurG, UDP-N-acetylglucosamine:LPS N-acetylglucosamine transferase (COG0707; EC 2.4.1.227): J9309_RS02570 (WP_230476877.1, 368 aa)
  Mur2Ac(oyl-L-Ala-gamma-D-Glu-L-Lys-D-Ala-D-Ala)-di-trans,octa-cis-undecaprenyl diphosphate + UDP-N-acetyl-alpha-D-glucosamine = beta-D-GlcNAc-(1->4)-Mur2Ac(oyl-L-Ala-gamma-D-Glu-L-Lys-D-Ala-D-Ala)-di-trans,octa-cis-undecaprenyl diphosphate + UDP + H(+)
- MurI, Glutamate racemase (COG0796; EC 5.1.1.3): J9309_RS12290 (WP_230476177.1, 272 aa)
  L-glutamate = D-glutamate
- DdlA, D-alanine-D-alanine ligase (COG1181; EC 6.3.2.4): J9309_RS01915 (WP_230476763.1, 329 aa), J9309_RS02130 (WP_230476802.1, 329 aa)
  2 D-alanine + ATP = D-alanyl-D-alanine + ADP + phosphate + H(+)
- Alr, Alanine racemase (COG0787; EC 5.1.1.1): J9309_RS05015 (WP_230477442.1, 812 aa)
  L-alanine = D-alanine

Pathway or system: Mureine biosynthesis.
